Membrane bioenergetics in Streptomyces griseus subsp griseus NBRC 13350
Subsystem of EMBL GEMs Streptomyces griseus subsp griseus NBRC 13350, a genome-scale metabolic model of Streptomyces griseus subsp griseus NBRC 13350. It holds 3 reactions and 4 genes.
The model file names no subsystems; reactions are grouped by the subsystem or pathway that their identifiers have in BiGG, VMH, KEGG or MetaCyc, so a group may be only a fragment of its pathway.

- FMN + H+ + NADPH => NADP+ + Flavin mononucleotide reduced in the cytosol. FMN reductase  NADPH dependent, no gene assigned.
- 2 H+ [cytosol] + 0.5 O2 [cytosol] + Menaquinol 7 [cytosol] => H2O [cytosol] + 2 H+ [extracellular space] + Menaquinone 7 [cytosol]. Menaquinol oxidase  71 protons, encoded by WP_003967830.1 and WP_003967831.1.
- H+ + NADH + Menaquinone 7 => NAD+ + Menaquinol 7 in the cytosol. NADH dehydrogenase  Menaquinone 7  no proton, encoded by WP_003968669.1 or WP_012377639.1.

Genes: WP_003967830.1, WP_003967831.1, WP_003968669.1, WP_012377639.1